One subsystem of Path2Models BMID000000141846, a genome-scale metabolic model of Coccidioides immitis (strain RS): 2 reactions and 4 genes.
The model assigns no subsystems; reactions are grouped by the KEGG pathway of their KEGG reaction, so a group may be only a fragment of its pathway. Arrows are two-way because the pipeline did not curate directions.

1. pyruvate:pyruvate acetaldehydetransferase (decarboxylating), EC 2.2.1.6, 4.1.3.18
   H(+) + 2 pyruvate <-> CO(2) + 2-acetyllactate  (intracellular)
   Genes: CIMG_03584 or CIMG_04081
   KEGG R00006, R00226

2. (2R,3S)-3-methylmalate:NAD+ oxidoreductase, EC 1.1.1.85, 1.1.1.n5
   NADH(2-) + CO(2) + 2-oxobutanoate <-> D-erythro-3-methylmalate(2-) + NAD(+)  (intracellular)
   Genes: CIMG_03106 or CIMG_08476
   KEGG R00994

Subsystem: C5-Branched dibasic acid metabolism